# Ubiquinone and other terpenoid-quinone biosynthesis - Oreochromis aureus (blue tilapia)
KEGG pathway oau00130
Organism: Oreochromis aureus (blue tilapia) (Eukaryotes > Animals > Fishes > other Teleostei)
Derived from the reference map by orthology, which does not show that the pathway is active here.
Class: Metabolism > Metabolism of cofactors and vitamins

Ubiquinone (UQ), also called coenzyme Q, and plastoquinone (PQ) are electron carriers in oxidative phosphorylation and photosynthesis, respectively. The quinoid nucleus of ubiquinone is derived from the shikimate pathway; 4-hydroxybenzoate is directly formed from chorismate in bacteria, while it can be formed from either chorismate or tyrosine in yeast. The following biosynthesis of terpenoid moiety involves reactions of prenylation, decarboxylation, and three hydroxylations alternating with three methylations. The order of these reactions are somewhat different between bacteria and yeast. Phylloquinone (vitamin K1), menaquinone (vitamin K2), and tocopherol (vitamin E) are fat-soluble vitamins. Phylloquinone is a compound present in all photosynthetic plants serving as a cofactor for photosystem I-mediated electron transport. Menaquinone is an obligatory component of the electron-transfer pathway in bacteria.

## Ubiquinone biosynthesis, eukaryotes, 4-hydroxybenzoate + polyprenyl-PP => ubiquinone (module M00128, complete in this genome)
(1) 4-Hydroxybenzoate + all-trans-Polyprenyl diphosphate => 4-Hydroxy-3-polyprenylbenzoate. all-trans-Polyprenyl diphosphate + 4-Hydroxybenzoate <=> 4-Hydroxy-3-polyprenylbenzoate + Diphosphate (R05000, EC 2.5.1.39). Catalysed by 4-hydroxybenzoate polyprenyltransferase: coq2 (116312324), 120443071.
(2) 4-Hydroxy-3-polyprenylbenzoate => 3,4-Dihydroxy-5-polyprenylbenzoate. 4-Hydroxy-3-polyprenylbenzoate + 2 Reduced [2Fe-2S] ferredoxin + Oxygen + 2 H+ <=> 3,4-Dihydroxy-5-polyprenylbenzoate + 2 Oxidized [2Fe-2S] ferredoxin + H2O (R08770, EC 1.14.15.45). Catalysed by 4-hydroxy-3-polyprenylbenzoate 5-hydroxylase / 2-methoxy-6-polyprenylphenol 4-hydroxylase: coq6 (116335856).
(3) 3,4-Dihydroxy-5-polyprenylbenzoate => 3-Methoxy-4-hydroxy-5-polyprenylbenzoate. 3,4-Dihydroxy-5-polyprenylbenzoate + S-Adenosyl-L-methionine <=> 3-Methoxy-4-hydroxy-5-polyprenylbenzoate + S-Adenosyl-L-homocysteine (R08771, EC 2.1.1.114). Catalysed by polyprenyldihydroxybenzoate methyltransferase / 3-demethylubiquinol 3-O-methyltransferase: coq3 (116320611).
(4) 3-Methoxy-4-hydroxy-5-polyprenylbenzoate => 2-Polyprenyl-6-methoxyphenol. 3-Methoxy-4-hydroxy-5-polyprenylbenzoate <=> 2-Polyprenyl-6-methoxyphenol + CO2 (R08772, EC 4.1.1.130). Catalysed by 4-hydroxy-3-methoxy-5-polyprenylbenzoate decarboxylase: coq4 (116331710).
(5) 2-Polyprenyl-6-methoxyphenol => 2-Methoxy-6-all-trans-polyprenyl-1,4-benzoquinol. 2-Polyprenyl-6-methoxyphenol + 2 Reduced [2Fe-2S] ferredoxin + Oxygen + 2 H+ <=> 2-Methoxy-6-all-trans-polyprenyl-1,4-benzoquinol + 2 Oxidized [2Fe-2S] ferredoxin + H2O (R13426, EC 1.14.15.46). Catalysed by 4-hydroxy-3-polyprenylbenzoate 5-hydroxylase / 2-methoxy-6-polyprenylphenol 4-hydroxylase: coq6.
(6) 2-Methoxy-6-all-trans-polyprenyl-1,4-benzoquinol => 5-Methoxy-2-methyl-3-(all-trans-polyprenyl)benzene-1,4-diol. S-Adenosyl-L-methionine + 2-Methoxy-6-all-trans-polyprenyl-1,4-benzoquinol <=> S-Adenosyl-L-homocysteine + 5-Methoxy-2-methyl-3-(all-trans-polyprenyl)benzene-1,4-diol (R09737, EC 2.1.1.201). Catalysed by 2-methoxy-6-polyprenyl-1,4-benzoquinol methylase: coq5 (116325565).
(7) 5-Methoxy-2-methyl-3-(all-trans-polyprenyl)benzene-1,4-diol <=> 2-Polyprenyl-3-methyl-6-methoxy-1,4-benzoquinone. Reaction R13456. No gene is listed for this step.
(8) 2-Polyprenyl-3-methyl-6-methoxy-1,4-benzoquinone => 2-Polyprenyl-3-methyl-5-hydroxy-6-methoxy-1,4-benzoquinone. 2-Polyprenyl-3-methyl-6-methoxy-1,4-benzoquinone + NADH + Oxygen <=> 2-Polyprenyl-3-methyl-5-hydroxy-6-methoxy-1,4-benzoquinone + NAD+ + H2O (R13408, EC 1.14.13.253). Catalysed by 3-demethoxyubiquinone 3-hydroxylase (NADH): coq7 (116331258).
(9) 2-Polyprenyl-3-methyl-5-hydroxy-6-methoxy-1,4-benzoquinone <=> Ubiquinone. 2-Polyprenyl-3-methyl-5-hydroxy-6-methoxy-1,4-benzoquinone + S-Adenosyl-L-methionine <=> Ubiquinone + S-Adenosyl-L-homocysteine (R08781, EC 2.1.1.64). Catalysed by polyprenyldihydroxybenzoate methyltransferase / 3-demethylubiquinol 3-O-methyltransferase: coq3.

## Further reactions
- 5-Methoxy-2-methyl-3-(all-trans-polyprenyl)benzene-1,4-diol => 3-Demethylubiquinol. 5-Methoxy-2-methyl-3-(all-trans-polyprenyl)benzene-1,4-diol + Reduced acceptor + Oxygen <=> 3-Demethylubiquinol + Acceptor + H2O (R12067, EC 1.14.99.60). Catalysed by 3-demethoxyubiquinol 3-hydroxylase: coq7.
- Phylloquinol => Vitamin K1 epoxide. Gla protein + Vitamin K1 epoxide + H2O <=> Gla protein precursor + Phylloquinol + CO2 + Oxygen (R05144, EC 4.1.1.90). Catalysed by vitamin K-dependent gamma-carboxylase: ggcx (116322404).
- Vitamin K1 epoxide => Phylloquinone. Phylloquinone + Oxidized dithiothreitol + H2O <=> Vitamin K1 epoxide + Dithiothreitol (R03511, EC 1.17.4.4). Catalysed by vitamin-K-epoxide reductase (warfarin-sensitive): vkorc1 (116321898), vkorc1l1 (116324375).
- Phylloquinone => Phylloquinol. Phylloquinone + NADH + H+ <=> Phylloquinol + NAD+ (R03816, EC 1.6.5.2). Catalysed by NAD(P)H dehydrogenase (quinone): 116319129, 116328788, 116328799, 116328800, 116328820, 116328822, 120432715, 120441435.
- Links 2-Polyprenyl-3-methyl-6-methoxy-1,4-benzoquinone and 2-Polyprenyl-3-methyl-5-hydroxy-6-methoxy-1,4-benzoquinone. 2-Polyprenyl-3-methyl-6-methoxy-1,4-benzoquinone + Reduced acceptor + Oxygen <=> 2-Polyprenyl-3-methyl-5-hydroxy-6-methoxy-1,4-benzoquinone + Acceptor + H2O (R08775, EC 1.14.13.-). Catalysed by 3-demethoxyubiquinol 3-hydroxylase: coq7.
- Menaquinol => 2,3-Epoxymenaquinone. 2,3-Epoxymenaquinone + Gla protein + H2O <=> Menaquinol + Gla protein precursor + CO2 + Oxygen (R09991, EC 4.1.1.90). Catalysed by vitamin K-dependent gamma-carboxylase: ggcx.
- 2,3-Epoxymenaquinone => Menaquinone. 2,3-Epoxymenaquinone + Dithiothreitol <=> Menaquinone + Oxidized dithiothreitol + H2O (R09992, EC 1.17.4.4). Catalysed by vitamin-K-epoxide reductase (warfarin-sensitive): vkorc1, vkorc1l1.
- Menaquinone => Menaquinol. Menaquinone + H+ + NADH <=> Menaquinol + NAD+ (R02964, EC 1.6.5.2). Catalysed by NAD(P)H dehydrogenase (quinone): 116319129, 116328788, 116328799, 116328800, 116328820, 116328822, 120432715, 120441435.
- L-Tyrosine => 3-(4-Hydroxyphenyl)pyruvate. L-Tyrosine + 2-Oxoglutarate <=> 3-(4-Hydroxyphenyl)pyruvate + L-Glutamate (R00734, EC 2.6.1.5). Catalysed by tyrosine aminotransferase: tat (116328884).
- 3-(4-Hydroxyphenyl)pyruvate => Homogentisate. 3-(4-Hydroxyphenyl)pyruvate + Oxygen <=> Homogentisate + CO2 (R02521, EC 1.13.11.27). Catalysed by 4-hydroxyphenylpyruvate dioxygenase: hpda (116316771), hpdb (116324261).
- 2-Hexaprenyl-3-methyl-5-hydroxy-6-methoxy-1,4-benzoquinone => Ubiquinone. 2-Hexaprenyl-3-methyl-5-hydroxy-6-methoxy-1,4-benzoquinone + S-Adenosyl-L-methionine <=> Ubiquinone-6 + S-Adenosyl-L-homocysteine (R02175, EC 2.1.1.64). Catalysed by polyprenyldihydroxybenzoate methyltransferase / 3-demethylubiquinol 3-O-methyltransferase: coq3.
- S-Adenosyl-L-methionine + 3-Demethylubiquinone-9 <=> S-Adenosyl-L-homocysteine + Ubiquinone-9 (R07235, EC 2.1.1.64). Catalysed by polyprenyldihydroxybenzoate methyltransferase / 3-demethylubiquinol 3-O-methyltransferase: coq3.
- 2-Polyprenyl-6-methoxyphenol + Oxygen <=> 2-Polyprenyl-6-methoxy-1,4-benzoquinone + H2O (R08773, EC 1.14.13.-). Catalysed by 4-hydroxy-3-polyprenylbenzoate 5-hydroxylase / 2-methoxy-6-polyprenylphenol 4-hydroxylase: coq6.
- 2-Polyprenyl-6-methoxy-1,4-benzoquinone + S-Adenosyl-L-methionine <=> 2-Polyprenyl-3-methyl-6-methoxy-1,4-benzoquinone + S-Adenosyl-L-homocysteine (R08774). Catalysed by 2-methoxy-6-polyprenyl-1,4-benzoquinol methylase: coq5.

## Modules complete in this genome
- Ubiquinone biosynthesis, eukaryotes, 4-hydroxybenzoate + polyprenyl-PP => ubiquinone (M00128)
